# Sesquiterpenoid and triterpenoid biosynthesis - Paraburkholderia terrae
KEGG pathway pter00909
Organism: Paraburkholderia terrae (Prokaryotes > Bacteria > Betaproteobacteria > Paraburkholderia)
Derived from the reference map by orthology, which does not show that the pathway is active here.
Class: Metabolism > Metabolism of terpenoids and polyketides

Sesquiterpenoids (C15 terpenoids) are a group of terpenoids consisting of three isoprene units. They are derive from farnesyl diphosphate (FPP) and can be cyclized to produce various skeletal structures. Sesquiterpenoid biosynthesis begins with the loss of diphosphate from FPP under the action of sesquiterpene synthesis enzymes, generating an allylic cation that is highly susceptible to intramolecular attacks. Cyclization of the farnesyl cation may take place onto either of the remaining double bonds with the result that 6-, 10-, or 11-membered rings may be formed. Many sesquiterpenoids have been isolated from plants, fungi, marine organisms, and Streptomyces species. This map shows a few examples of acyclic and cyclic sesquiterpenoids.

Reactions
  trans,trans-Farnesyl diphosphate => Presqualene diphosphate. 2 trans,trans-Farnesyl diphosphate <=> Diphosphate + Presqualene diphosphate (R00702, EC 2.5.1.21). Catalysed by farnesyl-diphosphate farnesyltransferase: C2L65_22685.
  Presqualene diphosphate => Squalene. Presqualene diphosphate + NADPH + H+ <=> Diphosphate + Squalene + NADP+ (R02872, EC 2.5.1.21). Catalysed by farnesyl-diphosphate farnesyltransferase: C2L65_22685.
  Squalene <=> Diploptene (R07322, EC 5.4.99.17). Catalysed by squalene-hopene/tetraprenyl-beta-curcumene cyclase: shc (C2L65_16210).
  Squalene => Diplopterol. Squalene + H2O <=> Diplopterol (R07323, EC 4.2.1.129). Catalysed by squalene-hopene/tetraprenyl-beta-curcumene cyclase: shc.

Compounds on the reference map, across all species
trans,trans-Farnesyl diphosphate; Squalene; (S)-2,3-Epoxysqualene; (2E,6E)-Farnesol; Pentalenene; Trichodiene; Aristolochene; (2Z,6E)-Farnesol; Presqualene diphosphate; 2-trans,6-trans-Farnesal; PR-toxin; Nivalenol; Tetrahymanol; Diplopterol; Diploptene; delta-Cadinene; Gossypol; alpha-Amyrin; beta-Amyrin; Lupeol; Taraxerol; Costunolide; Capsidiol; beta-Caryophyllene; alpha-Farnesene; beta-Farnesene; Germacrene B; Humulene; Longifolene; Nerolidol; beta-Selinene; Solavetivone; Vetispiradiene; Amorpha-4,11-diene; (+)-Germacrene A; (-)-Germacrene D; (1E,4S,5E,7R)-Germacra-1(10),5-dien-11-ol; (+)-epi-Isozizaene; Geosmin; (S)-beta-Bisabolene; gamma-Bisabolene; gamma-Humulene; (+)-Valencene; (5S)-Albaflavenol; Albaflavenone; (5R)-Albaflavenol; 8-epi-Cedrol; Germacra-1(10),4,11(13)-trien-12-ol; Germacrene A acid; 5-Epiaristolochene; Solavetivol; 24-Hydroxy-beta-amyrin; (+)-alpha-Santalene; (+)-alpha-Barbatene; (+)-delta-Selinene; (3R,6E)-Nerolidol; Germacrene C; (E)-gamma-Bisabolene; (E)-alpha-Bisabolene; (S)-beta-Macrocarpene; cis-Muurola-3,5-diene; Patchoulol; Isomultiflorenol; Cucurbitadienol; Protostadienol; Arabidiol; Dammarenediol-II; Thalianol; Germanicol; Dammara-20,24-diene; Camelliol C; Lupan-3beta,20-diol; (+)-beta-Chamigrene; Parkeol; Pentalen-13-al; (+)-beta-Caryophyllene; (+)-Caryolan-1-ol; 7-epi-alpha-Selinene; 5-epi-alpha-Selinene; Avermitilol; Achilleol B; alpha-seco-Amyrin; Marneral; beta-seco-Amyrin; Tirucalla-7,24-dien-3beta-ol; Baruol; (E)-2-epi-beta-Caryophyllene; (+)-epi-alpha-Bisabolol; (+)-Thujopsene

Related pathways
  Steroid biosynthesis; Terpenoid backbone biosynthesis
